Organism: Crinalium epipsammum PCC 9333. Proteins placed by automatic annotation (unreviewed entries).

Sub-pathway: UDP from UMP (UMPK route)
Step 1 of 1: UMP kinase (EC 2.7.4.22). Genes: pyrH (Cri9333_4530, K9W534)
  UMP + ATP = UDP + ADP [RHEA:24400]

Sub-pathway: CTP from UDP
Step 2 of 2: CTP synthase (glutamine hydrolyzing) (EC 6.3.4.2). Genes: pyrG (Cri9333_3387, K9W442)
  UTP + L-glutamine + ATP + H2O = CTP + L-glutamate + ADP + phosphate + 2 H(+) [RHEA:26426]
  UTP + NH4(+) + ATP = CTP + ADP + phosphate + 2 H(+) [RHEA:16597]
  L-glutamine + H2O = L-glutamate + NH4(+) [RHEA:15889]

Pathway: CTP biosynthesis via de novo pathway (pyrimidine metabolism) in Crinalium epipsammum PCC 9333.
